# Cationic antimicrobial peptide (CAMP) resistance - Veillonella nakazawae
KEGG pathway vnk01503
Organism: Veillonella nakazawae (Prokaryotes > Bacteria > other Bacillota > Veillonella)
Projected from a reference pathway through KEGG orthologs, so not all of it need apply to this organism.
Only part of this genome's gene assignments is listed here.
Class: Human Diseases > Drug resistance: antimicrobial

Cationic antimicrobial peptides (CAMPs) play an important role in host defense against microbial infection and are key components of the innate immune response. These are found among all classes of life ranging from prokaryotes to humans. In addition to the natural peptides, thousands of synthetic variants have been produced. CAMPs weaken the integrity of the bacterial inner and outer membranes and subsequently kill bacterial cells. On the other hand, bacteria have developed a number of mechanisms against CAMPs. These resistance mechanisms include decreased affinity to CAMPs by substitution of anionic cell surface constituents with cationic molecules; biosynthesis and crosslinking of cell envelope components; external trapping mechanisms that bind or neutralize the CAMPs by direct secretion of proteins, or the release of CAMPs binding molecules from the host cell surface; membrane efflux pumps; and production of peptidases.

[Interactions and regulation (reference wiring, genes placed by orthology)]
- lpxA activates KDO2-lipid A.

[Genes]
- lpxA (VEIT17_12810): acyl-[acyl-carrier-protein]--UDP-N-acetylglucosam ine O-acyltransferase [K00677; EC 2.3.1.129]
- VEIT17_07900: hypothetical protein [K01448; EC 3.5.1.28]
- VEIT17_03930: peptidase S1 [K04771; EC 3.4.21.107]
